UDP-alpha-D-glucuronate biosynthesis in Echeneis naucrates

Class: Nucleotide-sugar biosynthesis. Proteins placed by automatic annotation (unreviewed entries).

Sub-pathway: UDP-alpha-D-glucuronate from UDP-alpha-D-glucose
Step 1 of 1: UDP-glucose 6-dehydrogenase (EC 1.1.1.22). Genes: ugdh (A0A665WMU1)
  UDP-alpha-D-glucose + 2 NAD(+) + H2O = UDP-alpha-D-glucuronate + 2 NADH + 3 H(+) [RHEA:23596]
